L-isoleucine biosynthesis in Novosphingobium guangzhouense

Class: Amino-acid biosynthesis. Proteins placed by automatic annotation (unreviewed entries).

Sub-pathway: L-isoleucine from 2-oxobutanoate
Step 1 of 4: acetolactate synthase (EC 2.2.1.6). Genes: A8V01_03420 (A0A2K2G1J1), A8V01_03415 (A0A2K2G2A6)
  2 pyruvate + H(+) = (2S)-2-acetolactate + CO2 [RHEA:25249]
Step 2 of 4: ketol-acid reductoisomerase (NADP(+)) (EC 1.1.1.86); ketol-acid reductoisomerase [NAD(P)(+)] (EC 1.1.1.383). Genes: ilvC (A8V01_03425, A0A2K2G1J7)
  (2R)-2,3-dihydroxy-3-methylbutanoate + NADP(+) = (2S)-2-acetolactate + NADPH + H(+) [RHEA:22068]
  (2R,3R)-2,3-dihydroxy-3-methylpentanoate + NADP(+) = (S)-2-ethyl-2-hydroxy-3-oxobutanoate + NADPH + H(+) [RHEA:13493]
Step 3 of 4: dihydroxy-acid dehydratase (EC 4.2.1.9). Genes: ilvD (A8V01_17285, A0A2K2G2P7)
  (2R,3R)-2,3-dihydroxy-3-methylpentanoate = (S)-3-methyl-2-oxopentanoate + H2O [RHEA:27694]
  (2R)-2,3-dihydroxy-3-methylbutanoate = 3-methyl-2-oxobutanoate + H2O [RHEA:24809]
Step 4 of 4: branched-chain-amino-acid transaminase (EC 2.6.1.42). Genes: A8V01_07495 (A0A2K2FVT6)
  L-leucine + 2-oxoglutarate = 4-methyl-2-oxopentanoate + L-glutamate [RHEA:18321]
  L-valine + 2-oxoglutarate = 3-methyl-2-oxobutanoate + L-glutamate [RHEA:24813]
  L-isoleucine + 2-oxoglutarate = (S)-3-methyl-2-oxopentanoate + L-glutamate [RHEA:24801]
